Glycerophospholipid metabolism in Herbaspirillum huttiense subsp putei IAM 15032 (part 2 of 2)
Subsystem of AGORA2 Herbaspirillum huttiense subsp putei IAM 15032, a genome-scale metabolic model of Herbaspirillum huttiense subsp putei IAM 15032, version 2.01. It holds 176 reactions and 32 genes.
Reactions are grouped by the subsystem they have in other AGORA2 strains.

93. anteisopentadecanoyl-phosphatidylserine decarboxylase (PSDAI15), EC 4.1.1.65
   H+ + Phosphatidylserine (12-methyl-tetradecanoyl, anteiso-C15) → CO2 + Phosphatidylethanolamine (12-methyl-tetradecanoyl, anteiso-C15)  (cytoplasm)
   Genes: Herbaspirillum_huttiense_subsp_putei_IAM_15032__.RAST.CDS.2272

94. anteisoheptadecanoyl-glycerol-3-phosphate O-acyltransferase (G3PATAI17), EC 2.3.1.15
   fa12coa,Anteiso-C17:0 CoA Anteisoheptadecanoyl-CoA + Glycerol 3-phosphate → 1-anteisoheptadecanoyl-sn-glycerol 3-phosphate (14-methyl-hexadecanoyl, anteiso-C17) + CoA  (cytoplasm)
   Genes: Herbaspirillum_huttiense_subsp_putei_IAM_15032__.RAST.CDS.480 and Herbaspirillum_huttiense_subsp_putei_IAM_15032__.RAST.CDS.2886

95. anteisoheptadecanoyl-1-acylglycerol-3-phosphate O-acyltransferase (ACOAAGPATAI17), EC 2.3.1.51
   1-anteisoheptadecanoyl-sn-glycerol 3-phosphate (14-methyl-hexadecanoyl, anteiso-C17) + fa12coa,Anteiso-C17:0 CoA Anteisoheptadecanoyl-CoA → CoA + 1,2-dianteisoheptadecanoyl-sn-glycerol 3-phosphate (14-methyl-hexadecanoyl, anteiso-C17)  (cytoplasm)
   Genes: Herbaspirillum_huttiense_subsp_putei_IAM_15032__.RAST.CDS.520 or Herbaspirillum_huttiense_subsp_putei_IAM_15032__.RAST.CDS.1593 or Herbaspirillum_huttiense_subsp_putei_IAM_15032__.RAST.CDS.120

96. anteisoheptadecanoyl-phosphatidate cytidylyltransferase (DASYNAI17), EC 2.7.7.41
   CTP + H+ + 1,2-dianteisoheptadecanoyl-sn-glycerol 3-phosphate (14-methyl-hexadecanoyl, anteiso-C17) → CDP-1,2-dianteisoheptadecanoylglycerol (14-methyl-hexadecanoyl, anteiso-C17) + Diphosphate  (cytoplasm)
   Genes: Herbaspirillum_huttiense_subsp_putei_IAM_15032__.RAST.CDS.710 or Herbaspirillum_huttiense_subsp_putei_IAM_15032__.RAST.CDS.121

97. anteisoheptadecanoyl-CDPdiacylglycerolsn-glycerol-3-phosphate 3-phosphatidyltransferase (PGSAAI17), EC 2.7.8.5
   CDP-1,2-dianteisoheptadecanoylglycerol (14-methyl-hexadecanoyl, anteiso-C17) + Glycerol 3-phosphate → CMP + H+ + Phosphatidylglycerophosphate (14-methyl-hexadecanoyl, anteiso-C17)  (cytoplasm)
   Genes: Herbaspirillum_huttiense_subsp_putei_IAM_15032__.RAST.CDS.2865 or Herbaspirillum_huttiense_subsp_putei_IAM_15032__.RAST.CDS.116

98. anteisoheptadecanoyl-Phosphatidylglycerophosphate phosphohydrolase (PGPPAI17), EC 3.1.3.27
   H2O + Phosphatidylglycerophosphate (14-methyl-hexadecanoyl, anteiso-C17) → Phosphatidylglycerol (14-methyl-hexadecanoyl, anteiso-C17) + phosphate  (cytoplasm)
   Genes: Herbaspirillum_huttiense_subsp_putei_IAM_15032__.RAST.CDS.3923

99. anteisoheptadecanoyl-CDPdiacylglycerol-serine O-phosphatidyltransferase (PSSAAI17), EC 2.7.8.8
   CDP-1,2-dianteisoheptadecanoylglycerol (14-methyl-hexadecanoyl, anteiso-C17) + L-serine → CMP + H+ + Phosphatidylserine (14-methyl-hexadecanoyl, anteiso-C17)  (cytoplasm)
   Genes: Herbaspirillum_huttiense_subsp_putei_IAM_15032__.RAST.CDS.2271

100. anteisoheptadecanoyl-phosphatidylserine decarboxylase (PSDAI17), EC 4.1.1.65
   H+ + Phosphatidylserine (14-methyl-hexadecanoyl, anteiso-C17) → CO2 + Phosphatidylethanolamine (14-methyl-hexadecanoyl, anteiso-C17)  (cytoplasm)
   Genes: Herbaspirillum_huttiense_subsp_putei_IAM_15032__.RAST.CDS.2272

101. isotetradecanoyl-glycerol-3-phosphate O-acyltransferase (G3PATI14), EC 2.3.1.15
   Glycerol 3-phosphate + H+ + fa1coa,Iso-C14:0 CoA Isotetradecanoyl-CoA → 1-isotetradecanoyl-sn-glycerol 3-phosphate (12-methyl-tridecanoyl, iso-C14) + CoA  (cytoplasm)
   Genes: Herbaspirillum_huttiense_subsp_putei_IAM_15032__.RAST.CDS.480 and Herbaspirillum_huttiense_subsp_putei_IAM_15032__.RAST.CDS.2886

102. isotetradecanoyl-1-acylglycerol-3-phosphate O-acyltransferase (ACOAAGPATI14), EC 2.3.1.51
   1-isotetradecanoyl-sn-glycerol 3-phosphate (12-methyl-tridecanoyl, iso-C14) + fa1coa,Iso-C14:0 CoA Isotetradecanoyl-CoA → CoA + H+ + 1,2-diisotetradecanoyl-sn-glycerol 3-phosphate (12-methyl-tridecanoyl, iso-C14)  (cytoplasm)
   Genes: Herbaspirillum_huttiense_subsp_putei_IAM_15032__.RAST.CDS.120 or Herbaspirillum_huttiense_subsp_putei_IAM_15032__.RAST.CDS.1593 or Herbaspirillum_huttiense_subsp_putei_IAM_15032__.RAST.CDS.520

103. isotetradecanoyl-phosphatidate cytidylyltransferase (DASYNI14), EC 2.7.7.41
   CTP + H+ + 1,2-diisotetradecanoyl-sn-glycerol 3-phosphate (12-methyl-tridecanoyl, iso-C14) → CDP-1,2-diisotetradecanoylglycerol (12-methyl-tridecanoyl, iso-C14) + Diphosphate  (cytoplasm)
   Genes: Herbaspirillum_huttiense_subsp_putei_IAM_15032__.RAST.CDS.710 or Herbaspirillum_huttiense_subsp_putei_IAM_15032__.RAST.CDS.121

104. isotetradecanoyl-CDPdiacylglycerolsn-glycerol-3-phosphate 3-phosphatidyltransferase (PGSAI14), EC 2.7.8.5
   CDP-1,2-diisotetradecanoylglycerol (12-methyl-tridecanoyl, iso-C14) + Glycerol 3-phosphate → CMP + H+ + Phosphatidylglycerophosphate (12-methyltridecanoyl, iso-C14)  (cytoplasm)
   Genes: Herbaspirillum_huttiense_subsp_putei_IAM_15032__.RAST.CDS.2865 or Herbaspirillum_huttiense_subsp_putei_IAM_15032__.RAST.CDS.116

105. isotetradecanoyl-Phosphatidylglycerophosphate phosphohydrolase (PGPPI14), EC 3.1.3.27
   H2O + Phosphatidylglycerophosphate (12-methyltridecanoyl, iso-C14) → Phosphatidylglycerol (12-methyltridecanoyl, iso-C14) + phosphate  (cytoplasm)
   Genes: Herbaspirillum_huttiense_subsp_putei_IAM_15032__.RAST.CDS.3923

106. isotetradecanoyl-CDPdiacylglycerol-serine O-phosphatidyltransferase (PSSAI14), EC 2.7.8.8
   CDP-1,2-diisotetradecanoylglycerol (12-methyl-tridecanoyl, iso-C14) + L-serine → CMP + H+ + Phosphatidylserine (12-methyl-tridecanoyl, iso-C14)  (cytoplasm)
   Genes: Herbaspirillum_huttiense_subsp_putei_IAM_15032__.RAST.CDS.2271

107. isotetradecanoyl-phosphatidylserine decarboxylase (PSDI14), EC 4.1.1.65
   H+ + Phosphatidylserine (12-methyl-tridecanoyl, iso-C14) → CO2 + Phosphatidylethanolamine (12-methyl-tridecanoyl, iso-C14)  (cytoplasm)
   Genes: Herbaspirillum_huttiense_subsp_putei_IAM_15032__.RAST.CDS.2272

108. isopentadecanoyl-glycerol-3-phosphate O-acyltransferase (G3PATI15), EC 2.3.1.15
   Glycerol 3-phosphate + H+ + fa3coa,Iso-C15:0 CoA Isopentadecanoyl-CoA → 1-isopentadecanoyl-sn-glycerol 3-phosphate (13-methyl-tetradecanoyl, iso-C15) + CoA  (cytoplasm)
   Genes: Herbaspirillum_huttiense_subsp_putei_IAM_15032__.RAST.CDS.480 and Herbaspirillum_huttiense_subsp_putei_IAM_15032__.RAST.CDS.2886

109. isopentadecanoyl-1-acylglycerol-3-phosphate O-acyltransferase (ACOAAGPATI15), EC 2.3.1.51
   1-isopentadecanoyl-sn-glycerol 3-phosphate (13-methyl-tetradecanoyl, iso-C15) + fa3coa,Iso-C15:0 CoA Isopentadecanoyl-CoA → CoA + H+ + 1,2-diisopentadecanoyl-sn-glycerol 3-phosphate (13-methyl-tetradecanoyl, iso-C15)  (cytoplasm)
   Genes: Herbaspirillum_huttiense_subsp_putei_IAM_15032__.RAST.CDS.520 or Herbaspirillum_huttiense_subsp_putei_IAM_15032__.RAST.CDS.120 or Herbaspirillum_huttiense_subsp_putei_IAM_15032__.RAST.CDS.1593

110. isopentadecanoyl-phosphatidate cytidylyltransferase (DASYNI15), EC 2.7.7.41
   CTP + H+ + 1,2-diisopentadecanoyl-sn-glycerol 3-phosphate (13-methyl-tetradecanoyl, iso-C15) → CDP-1,2-diisopentadecanoylglycerol (13-methyl-tetradecanoyl, iso-C15) + Diphosphate  (cytoplasm)
   Genes: Herbaspirillum_huttiense_subsp_putei_IAM_15032__.RAST.CDS.710 or Herbaspirillum_huttiense_subsp_putei_IAM_15032__.RAST.CDS.121

111. isopentadecanoyl-CDPdiacylglycerolsn-glycerol-3-phosphate 3-phosphatidyltransferase (PGSAI15), EC 2.7.8.5
   CDP-1,2-diisopentadecanoylglycerol (13-methyl-tetradecanoyl, iso-C15) + Glycerol 3-phosphate → CMP + H+ + Phosphatidylglycerophosphate (13-methyltetradecanoyl, iso-C15)  (cytoplasm)
   Genes: Herbaspirillum_huttiense_subsp_putei_IAM_15032__.RAST.CDS.116 or Herbaspirillum_huttiense_subsp_putei_IAM_15032__.RAST.CDS.2865

112. isopentadecanoyl-Phosphatidylglycerophosphate phosphohydrolase (PGPPI15), EC 3.1.3.27
   H2O + Phosphatidylglycerophosphate (13-methyltetradecanoyl, iso-C15) → Phosphatidylglycerol (13-methyltetradecanoyl, iso-C15) + phosphate  (cytoplasm)
   Genes: Herbaspirillum_huttiense_subsp_putei_IAM_15032__.RAST.CDS.3923

113. isopentadecanoyl-CDPdiacylglycerol-serine O-phosphatidyltransferase (PSSAI15), EC 2.7.8.8
   CDP-1,2-diisopentadecanoylglycerol (13-methyl-tetradecanoyl, iso-C15) + L-serine → CMP + H+ + Phosphatidylserine (13-methyl-tetradecanoyl, iso-C15)  (cytoplasm)
   Genes: Herbaspirillum_huttiense_subsp_putei_IAM_15032__.RAST.CDS.2271

114. isopentadecanoyl-phosphatidylserine decarboxylase (PSDI15), EC 4.1.1.65
   H+ + Phosphatidylserine (13-methyl-tetradecanoyl, iso-C15) → CO2 + Phosphatidylethanolamine (13-methyl-tetradecanoyl, iso-C15)  (cytoplasm)
   Genes: Herbaspirillum_huttiense_subsp_putei_IAM_15032__.RAST.CDS.2272

115. isohexadecanoyl-glycerol-3-phosphate O-acyltransferase (G3PATI16), EC 2.3.1.15
   Glycerol 3-phosphate + H+ + fa6coa,Iso-C16:0 CoA Isohexadecanoyl-CoA → 1-isohexadecanoyl-sn-glycerol 3-phosphate (14-methyl-pentadecanoyl, iso-C16) + CoA  (cytoplasm)
   Genes: Herbaspirillum_huttiense_subsp_putei_IAM_15032__.RAST.CDS.2886 and Herbaspirillum_huttiense_subsp_putei_IAM_15032__.RAST.CDS.480

116. isohexadecanoyl-1-acylglycerol-3-phosphate O-acyltransferase (ACOAAGPATI16), EC 2.3.1.51
   1-isohexadecanoyl-sn-glycerol 3-phosphate (14-methyl-pentadecanoyl, iso-C16) + fa6coa,Iso-C16:0 CoA Isohexadecanoyl-CoA → CoA + H+ + 1,2-diisohexadecanoyl-sn-glycerol 3-phosphate (14-methyl-pentadecanoyl, iso-C16)  (cytoplasm)
   Genes: Herbaspirillum_huttiense_subsp_putei_IAM_15032__.RAST.CDS.520 or Herbaspirillum_huttiense_subsp_putei_IAM_15032__.RAST.CDS.120 or Herbaspirillum_huttiense_subsp_putei_IAM_15032__.RAST.CDS.1593

117. isohexadecanoyl-phosphatidate cytidylyltransferase (DASYNI16), EC 2.7.7.41
   CTP + H+ + 1,2-diisohexadecanoyl-sn-glycerol 3-phosphate (14-methyl-pentadecanoyl, iso-C16) → CDP-1,2-diisohexadecanoylglycerol (14-methyl-pentadecanoyl, iso-C16) + Diphosphate  (cytoplasm)
   Genes: Herbaspirillum_huttiense_subsp_putei_IAM_15032__.RAST.CDS.121 or Herbaspirillum_huttiense_subsp_putei_IAM_15032__.RAST.CDS.710

118. isohexadecanoyl-CDPdiacylglycerolsn-glycerol-3-phosphate 3-phosphatidyltransferase (PGSAI16), EC 2.7.8.5
   CDP-1,2-diisohexadecanoylglycerol (14-methyl-pentadecanoyl, iso-C16) + Glycerol 3-phosphate → CMP + H+ + Phosphatidylglycerophosphate (14-methylpentadecanoyl, iso-C16)  (cytoplasm)
   Genes: Herbaspirillum_huttiense_subsp_putei_IAM_15032__.RAST.CDS.2865 or Herbaspirillum_huttiense_subsp_putei_IAM_15032__.RAST.CDS.116

119. isohexadecanoyl-Phosphatidylglycerophosphate phosphohydrolase (PGPPI16), EC 3.1.3.27
   H2O + Phosphatidylglycerophosphate (14-methylpentadecanoyl, iso-C16) → Phosphatidylglycerol (14-methylpentadecanoyl, iso-C16) + phosphate  (cytoplasm)
   Genes: Herbaspirillum_huttiense_subsp_putei_IAM_15032__.RAST.CDS.3923

120. isohexadecanoyl-CDPdiacylglycerol-serine O-phosphatidyltransferase (PSSAI16), EC 2.7.8.8
   CDP-1,2-diisohexadecanoylglycerol (14-methyl-pentadecanoyl, iso-C16) + L-serine → CMP + H+ + Phosphatidylserine (14-methyl-pentadecanoyl, iso-C16)  (cytoplasm)
   Genes: Herbaspirillum_huttiense_subsp_putei_IAM_15032__.RAST.CDS.2271

121. isohexadecanoyl-phosphatidylserine decarboxylase (PSDI16), EC 4.1.1.65
   H+ + Phosphatidylserine (14-methyl-pentadecanoyl, iso-C16) → CO2 + Phosphatidylethanolamine (14-methyl-pentadecanoyl, iso-C16)  (cytoplasm)
   Genes: Herbaspirillum_huttiense_subsp_putei_IAM_15032__.RAST.CDS.2272

122. isoheptadecanoyl-glycerol-3-phosphate O-acyltransferase (G3PATI17), EC 2.3.1.15
   Glycerol 3-phosphate + fa11coa, Iso-C17:0 CoA Isoheptadecanoyl-CoA → 1-isoheptadecanoyl-sn-glycerol 3-phosphate (15-methyl-hexadecanoyl, iso-C17) + CoA  (cytoplasm)
   Genes: Herbaspirillum_huttiense_subsp_putei_IAM_15032__.RAST.CDS.480 and Herbaspirillum_huttiense_subsp_putei_IAM_15032__.RAST.CDS.2886

123. isoheptadecanoyl-1-acylglycerol-3-phosphate O-acyltransferase (ACOAAGPATI17), EC 2.3.1.51
   1-isoheptadecanoyl-sn-glycerol 3-phosphate (15-methyl-hexadecanoyl, iso-C17) + fa11coa, Iso-C17:0 CoA Isoheptadecanoyl-CoA → CoA + 1,2-diisoheptadecanoyl-sn-glycerol 3-phosphate (15-methyl-hexadecanoyl, iso-C17)  (cytoplasm)
   Genes: Herbaspirillum_huttiense_subsp_putei_IAM_15032__.RAST.CDS.120 or Herbaspirillum_huttiense_subsp_putei_IAM_15032__.RAST.CDS.1593 or Herbaspirillum_huttiense_subsp_putei_IAM_15032__.RAST.CDS.520

124. isoheptadecanoyl-phosphatidate cytidylyltransferase (DASYNI17), EC 2.7.7.41
   CTP + H+ + 1,2-diisoheptadecanoyl-sn-glycerol 3-phosphate (15-methyl-hexadecanoyl, iso-C17) → CDP-1,2-diisoheptadecanoylglycerol (15-methyl-hexadecanoyl, iso-C17) + Diphosphate  (cytoplasm)
   Genes: Herbaspirillum_huttiense_subsp_putei_IAM_15032__.RAST.CDS.121 or Herbaspirillum_huttiense_subsp_putei_IAM_15032__.RAST.CDS.710

125. isoheptadecanoyl-CDPdiacylglycerolsn-glycerol-3-phosphate 3-phosphatidyltransferase (PGSAI17), EC 2.7.8.5
   CDP-1,2-diisoheptadecanoylglycerol (15-methyl-hexadecanoyl, iso-C17) + Glycerol 3-phosphate → CMP + H+ + Phosphatidylglycerophosphate (15-methyl-hexadecanoyl, iso-C17)  (cytoplasm)
   Genes: Herbaspirillum_huttiense_subsp_putei_IAM_15032__.RAST.CDS.116 or Herbaspirillum_huttiense_subsp_putei_IAM_15032__.RAST.CDS.2865

126. isoheptadecanoyl-Phosphatidylglycerophosphate phosphohydrolase (PGPPI17), EC 3.1.3.27
   H2O + Phosphatidylglycerophosphate (15-methyl-hexadecanoyl, iso-C17) → Phosphatidylglycerol (15-methyl-hexadecanoyl, iso-C17) + phosphate  (cytoplasm)
   Genes: Herbaspirillum_huttiense_subsp_putei_IAM_15032__.RAST.CDS.3923

127. isoheptadecanoyl-CDPdiacylglycerol-serine O-phosphatidyltransferase (PSSAI17), EC 2.7.8.8
   CDP-1,2-diisoheptadecanoylglycerol (15-methyl-hexadecanoyl, iso-C17) + L-serine → CMP + H+ + Phosphatidylserine (15-methyl-hexadecanoyl, iso-C17)  (cytoplasm)
   Genes: Herbaspirillum_huttiense_subsp_putei_IAM_15032__.RAST.CDS.2271

128. isoheptadecanoyl-phosphatidylserine decarboxylase (PSDI17), EC 4.1.1.65
   H+ + Phosphatidylserine (15-methyl-hexadecanoyl, iso-C17) → CO2 + Phosphatidylethanolamine (15-methyl-hexadecanoyl, iso-C17)  (cytoplasm)
   Genes: Herbaspirillum_huttiense_subsp_putei_IAM_15032__.RAST.CDS.2272

129. Glycerol-3-Phosphate Dehydrogenase (NAD) (G3PD1), EC 1.1.1.94
   Glycerol 3-phosphate + NAD+ ⇌ Dihydroxyacetone phosphate + H+ + NADH  (cytoplasm)
   Genes: Herbaspirillum_huttiense_subsp_putei_IAM_15032__.RAST.CDS.1826

130. Alkaline Phosphatase (ALKP), EC 3.1.3.1
   Dihydroxyacetone phosphate + H2O → glycerone + phosphate  (cytoplasm)
   Genes: Herbaspirillum_huttiense_subsp_putei_IAM_15032__.RAST.CDS.1924 or Herbaspirillum_huttiense_subsp_putei_IAM_15032__.RAST.CDS.2908 or Herbaspirillum_huttiense_subsp_putei_IAM_15032__.RAST.CDS.3638 or Herbaspirillum_huttiense_subsp_putei_IAM_15032__.RAST.CDS.3662

131. dihydroxyacetone kinase (DHAK), EC 2.7.1.29
   ATP + glycerone → ADP + Dihydroxyacetone phosphate + H+  (cytoplasm)
   Genes: Herbaspirillum_huttiense_subsp_putei_IAM_15032__.RAST.CDS.1325 or Herbaspirillum_huttiense_subsp_putei_IAM_15032__.RAST.CDS.1324

132. glycerol-3-phosphate dehydrogenase (NADP) (G3PD2), EC 1.1.1.94
   Glycerol 3-phosphate + NADP+ → Dihydroxyacetone phosphate + H+ + NADPH  (cytoplasm)
   Genes: Herbaspirillum_huttiense_subsp_putei_IAM_15032__.RAST.CDS.1826

133. glycerol-3-phosphate dehydrogenase (ubiquinone-8) (G3PD5), EC 1.1.99.5
   Glycerol 3-phosphate + Ubiquinone-8 → Dihydroxyacetone phosphate + Ubiquinol-8  (cytoplasm)
   Genes: Herbaspirillum_huttiense_subsp_putei_IAM_15032__.RAST.CDS.324 or Herbaspirillum_huttiense_subsp_putei_IAM_15032__.RAST.CDS.423

134. glycerol-3-phosphate dehydrogenase (menaquinone-8) (G3PD6), EC 1.1.99.5
   Glycerol 3-phosphate + Menaquinone 8 → Dihydroxyacetone phosphate + Menaquinol 8  (cytoplasm)
   Genes: Herbaspirillum_huttiense_subsp_putei_IAM_15032__.RAST.CDS.324 or Herbaspirillum_huttiense_subsp_putei_IAM_15032__.RAST.CDS.423

135. glycerol-3-phosphate dehydrogenase (demethylmenaquinone-8) (G3PD7), EC 1.1.99.5
   2-Demethylmenaquinone 8 + Glycerol 3-phosphate → 2-Demethylmenaquinol 8 + Dihydroxyacetone phosphate  (cytoplasm)
   Genes: Herbaspirillum_huttiense_subsp_putei_IAM_15032__.RAST.CDS.423 or Herbaspirillum_huttiense_subsp_putei_IAM_15032__.RAST.CDS.324

136. glycerol 3 phosphate dehydrogenase FAD irreversible (G3PD8i)
   FAD + Glycerol 3-phosphate → Dihydroxyacetone phosphate + FADH2  (cytoplasm)
   Genes: Herbaspirillum_huttiense_subsp_putei_IAM_15032__.RAST.CDS.324 or Herbaspirillum_huttiense_subsp_putei_IAM_15032__.RAST.CDS.423

137. Phosphatidylserine syntase (n-C14:0) (PSSA140), EC 2.7.8.8
   CDP-1,2-ditetradecanoylglycerol + L-serine → CMP + H+ + phosphatidylserine (ditetradecanoyl, n-C14:0)  (cytoplasm)
   Genes: Herbaspirillum_huttiense_subsp_putei_IAM_15032__.RAST.CDS.2271

138. Phosphatidylserine decarboxylase (n-C14:0) (PSD140), EC 4.1.1.65
   H+ + phosphatidylserine (ditetradecanoyl, n-C14:0) → CO2 + phosphatidylethanolamine (ditetradecanoyl, n-C14:0)  (cytoplasm)
   Genes: Herbaspirillum_huttiense_subsp_putei_IAM_15032__.RAST.CDS.2272

139. Glycerophosphodiester Phosphodiesterase (Glycerophosphocholine) (GPDDA1), EC 3.1.4.2, 3.1.4.46
   sn-Glycero-3-phosphocholine + H2O → Choline + Glycerol 3-phosphate + H+  (cytoplasm)
   Genes: Herbaspirillum_huttiense_subsp_putei_IAM_15032__.RAST.CDS.1942 or Herbaspirillum_huttiense_subsp_putei_IAM_15032__.RAST.CDS.4572

140. Lysophospholipase L1 (2-acylglycerophosphoethanolamine, n-C12:0) (LPLIPAL1E120), EC 3.1.1.5
   1-Acyl-sn-glycero-3-phosphoethanolamine (n-C12:0) + H2O → laurate + sn-Glycero-3-phosphoethanolamine + H+  (cytoplasm)
   Genes: Herbaspirillum_huttiense_subsp_putei_IAM_15032__.RAST.CDS.4251 or Herbaspirillum_huttiense_subsp_putei_IAM_15032__.RAST.CDS.3311

141. Glycerophosphodiester phosphodiesterase (Glycerophosphoethanolamine) (GPDDA2), EC 3.1.4.46
   sn-Glycero-3-phosphoethanolamine + H2O → Ethanolamine + Glycerol 3-phosphate + H+  (cytoplasm)
   Genes: Herbaspirillum_huttiense_subsp_putei_IAM_15032__.RAST.CDS.1942 or Herbaspirillum_huttiense_subsp_putei_IAM_15032__.RAST.CDS.4572

142. Lysophospholipase L1 (2-acylglycerophosphoethanolamine, n-C14:0) (LPLIPAL1E140), EC 3.1.1.5
   1-Acyl-sn-glycero-3-phosphoethanolamine (n-C14:0) + H2O → sn-Glycero-3-phosphoethanolamine + H+ + tetradecanoate (n-C14:0)  (cytoplasm)
   Genes: Herbaspirillum_huttiense_subsp_putei_IAM_15032__.RAST.CDS.4251 or Herbaspirillum_huttiense_subsp_putei_IAM_15032__.RAST.CDS.3311

143. Lysophospholipase L1 (2-acylglycerophosphoethanolamine, n-C14:1) (LPLIPAL1E141), EC 3.1.1.5
   1-Acyl-sn-glycero-3-phosphoethanolamine (n-C14:1) + H2O → sn-Glycero-3-phosphoethanolamine + H+ + tetradecenoate (n-C14:1)  (cytoplasm)
   Genes: Herbaspirillum_huttiense_subsp_putei_IAM_15032__.RAST.CDS.3311 or Herbaspirillum_huttiense_subsp_putei_IAM_15032__.RAST.CDS.4251

144. Lysophospholipase L1 (2-acylglycerophosphoethanolamine, n-C16:0) (LPLIPAL1E160), EC 3.1.1.5
   1-Acyl-sn-glycero-3-phosphoethanolamine (n-C16:0) + H2O → sn-Glycero-3-phosphoethanolamine + H+ + Hexadecanoate (n-C16:0)  (cytoplasm)
   Genes: Herbaspirillum_huttiense_subsp_putei_IAM_15032__.RAST.CDS.4251 or Herbaspirillum_huttiense_subsp_putei_IAM_15032__.RAST.CDS.3311

145. Lysophospholipase L1 (2-acylglycerophosphoethanolamine, n-C16:1) (LPLIPAL1E161), EC 3.1.1.5
   1-Acyl-sn-glycero-3-phosphoethanolamine (n-C16:1) + H2O → sn-Glycero-3-phosphoethanolamine + H+ + Hexadecenoate (n-C16:1)  (cytoplasm)
   Genes: Herbaspirillum_huttiense_subsp_putei_IAM_15032__.RAST.CDS.3311 or Herbaspirillum_huttiense_subsp_putei_IAM_15032__.RAST.CDS.4251

146. Lysophospholipase L1 (2-acylglycerophosphoethanolamine, n-C18:0) (LPLIPAL1E180), EC 3.1.1.5
   1-Acyl-sn-glycero-3-phosphoethanolamine (n-C18:0) + H2O → sn-Glycero-3-phosphoethanolamine + H+ + octadecanoate (n-C18:0)  (cytoplasm)
   Genes: Herbaspirillum_huttiense_subsp_putei_IAM_15032__.RAST.CDS.3311 or Herbaspirillum_huttiense_subsp_putei_IAM_15032__.RAST.CDS.4251

147. Lysophospholipase L1 (2-acylglycerophosphoethanolamine, n-C18:1) (LPLIPAL1E181), EC 3.1.1.5
   1-Acyl-sn-glycero-3-phosphoethanolamine (n-C18:1) + H2O → sn-Glycero-3-phosphoethanolamine + H+ + octadecenoate (n-C18:1)  (cytoplasm)
   Genes: Herbaspirillum_huttiense_subsp_putei_IAM_15032__.RAST.CDS.3311 or Herbaspirillum_huttiense_subsp_putei_IAM_15032__.RAST.CDS.4251

148. Lysophospholipase L1 (2-acylglycerophosphoglycerol, n-C12:0) (LPLIPAL1G120), EC 3.1.1.5
   1-Acyl-sn-glycero-3-phosphoglycerol (n-C12:0) + H2O → laurate + Glycerophosphoglycerol + H+  (cytoplasm)
   Genes: Herbaspirillum_huttiense_subsp_putei_IAM_15032__.RAST.CDS.4251 or Herbaspirillum_huttiense_subsp_putei_IAM_15032__.RAST.CDS.3311

149. Glycerophosphodiester phosphodiesterase (Glycerophosphoglycerol) (GPDDA4), EC 3.1.4.46
   Glycerophosphoglycerol + H2O → Glycerol 3-phosphate + Glycerol + H+  (cytoplasm)
   Genes: Herbaspirillum_huttiense_subsp_putei_IAM_15032__.RAST.CDS.1942 or Herbaspirillum_huttiense_subsp_putei_IAM_15032__.RAST.CDS.4572

150. Lysophospholipase L1 (2-acylglycerophosphoglycerol, n-C14:0) (LPLIPAL1G140), EC 3.1.1.5
   1-Acyl-sn-glycero-3-phosphoglycerol (n-C14:0) + H2O → Glycerophosphoglycerol + H+ + tetradecanoate (n-C14:0)  (cytoplasm)
   Genes: Herbaspirillum_huttiense_subsp_putei_IAM_15032__.RAST.CDS.4251 or Herbaspirillum_huttiense_subsp_putei_IAM_15032__.RAST.CDS.3311

151. Lysophospholipase L1 (2-acylglycerophosphoglycerol, n-C14:1) (LPLIPAL1G141), EC 3.1.1.5
   1-Acyl-sn-glycero-3-phosphoglycerol (n-C14:1) + H2O → Glycerophosphoglycerol + H+ + tetradecenoate (n-C14:1)  (cytoplasm)
   Genes: Herbaspirillum_huttiense_subsp_putei_IAM_15032__.RAST.CDS.3311 or Herbaspirillum_huttiense_subsp_putei_IAM_15032__.RAST.CDS.4251

152. Lysophospholipase L1 (2-acylglycerophosphoglycerol, n-C16:0) (LPLIPAL1G160), EC 3.1.1.5
   1-Acyl-sn-glycero-3-phosphoglycerol (n-C16:0) + H2O → Glycerophosphoglycerol + H+ + Hexadecanoate (n-C16:0)  (cytoplasm)
   Genes: Herbaspirillum_huttiense_subsp_putei_IAM_15032__.RAST.CDS.3311 or Herbaspirillum_huttiense_subsp_putei_IAM_15032__.RAST.CDS.4251

153. Lysophospholipase L1 (2-acylglycerophosphoglycerol, n-C16:1) (LPLIPAL1G161), EC 3.1.1.5
   1-Acyl-sn-glycero-3-phosphoglycerol (n-C16:1) + H2O → Glycerophosphoglycerol + H+ + Hexadecenoate (n-C16:1)  (cytoplasm)
   Genes: Herbaspirillum_huttiense_subsp_putei_IAM_15032__.RAST.CDS.3311 or Herbaspirillum_huttiense_subsp_putei_IAM_15032__.RAST.CDS.4251

154. Lysophospholipase L1 (2-acylglycerophosphoglycerol, n-C18:0) (LPLIPAL1G180), EC 3.1.1.5
   1-Acyl-sn-glycero-3-phosphoglycerol (n-C18:0) + H2O → Glycerophosphoglycerol + H+ + octadecanoate (n-C18:0)  (cytoplasm)
   Genes: Herbaspirillum_huttiense_subsp_putei_IAM_15032__.RAST.CDS.3311 or Herbaspirillum_huttiense_subsp_putei_IAM_15032__.RAST.CDS.4251

155. Lysophospholipase L1 (2-acylglycerophosphoglycerol, n-C18:1) (LPLIPAL1G181), EC 3.1.1.5
   1-Acyl-sn-glycero-3-phosphoglycerol (n-C18:1) + H2O → Glycerophosphoglycerol + H+ + octadecenoate (n-C18:1)  (cytoplasm)
   Genes: Herbaspirillum_huttiense_subsp_putei_IAM_15032__.RAST.CDS.4251 or Herbaspirillum_huttiense_subsp_putei_IAM_15032__.RAST.CDS.3311

156. Lysophospholipase L2 (2-acylglycerophosphotidate, n-C12:0) (LPLIPAL2A120), EC 3.1.1.5
   2-dodecanoyl-sn-glycerol 3-phosphate + H2O → laurate + Glycerol 3-phosphate + 2 H+  (cytoplasm)
   Genes: Herbaspirillum_huttiense_subsp_putei_IAM_15032__.RAST.CDS.4251 or Herbaspirillum_huttiense_subsp_putei_IAM_15032__.RAST.CDS.3311

157. Lysophospholipase L2 (2-acylglycerophosphotidate, n-C14:0) (LPLIPAL2A140), EC 3.1.1.5
   2-tetradecanoyl-sn-glycerol 3-phosphate + H2O → Glycerol 3-phosphate + 2 H+ + tetradecanoate (n-C14:0)  (cytoplasm)
   Genes: Herbaspirillum_huttiense_subsp_putei_IAM_15032__.RAST.CDS.3311 or Herbaspirillum_huttiense_subsp_putei_IAM_15032__.RAST.CDS.4251

158. Lysophospholipase L2 (2-acylglycerophosphotidate, n-C14:1) (LPLIPAL2A141), EC 3.1.1.5
   2-tetradec-7-enoyl-sn-glycerol 3-phosphate + H2O → Glycerol 3-phosphate + 2 H+ + tetradecenoate (n-C14:1)  (cytoplasm)
   Genes: Herbaspirillum_huttiense_subsp_putei_IAM_15032__.RAST.CDS.3311 or Herbaspirillum_huttiense_subsp_putei_IAM_15032__.RAST.CDS.4251

159. Lysophospholipase L2 (2-acylglycerophosphotidate, n-C16:0) (LPLIPAL2A160), EC 3.1.1.5
   2-hexadecanoyl-sn-glycerol 3-phosphate + H2O → Glycerol 3-phosphate + 2 H+ + Hexadecanoate (n-C16:0)  (cytoplasm)
   Genes: Herbaspirillum_huttiense_subsp_putei_IAM_15032__.RAST.CDS.3311 or Herbaspirillum_huttiense_subsp_putei_IAM_15032__.RAST.CDS.4251

160. Lysophospholipase L2 (2-acylglycerophosphotidate, n-C16:1) (LPLIPAL2A161), EC 3.1.1.5
   2-hexadec-9-enoyl-sn-glycerol 3-phosphate + H2O → Glycerol 3-phosphate + 2 H+ + Hexadecenoate (n-C16:1)  (cytoplasm)
   Genes: Herbaspirillum_huttiense_subsp_putei_IAM_15032__.RAST.CDS.4251 or Herbaspirillum_huttiense_subsp_putei_IAM_15032__.RAST.CDS.3311

161. Lysophospholipase L2 (2-acylglycerophosphotidate, n-C18:0) (LPLIPAL2A180), EC 3.1.1.5
   2-octadecanoyl-sn-glycerol 3-phosphate + H2O → Glycerol 3-phosphate + 2 H+ + octadecanoate (n-C18:0)  (cytoplasm)
   Genes: Herbaspirillum_huttiense_subsp_putei_IAM_15032__.RAST.CDS.4251 or Herbaspirillum_huttiense_subsp_putei_IAM_15032__.RAST.CDS.3311

162. Lysophospholipase L2 (2-acylglycerophosphotidate, n-C18:1) (LPLIPAL2A181), EC 3.1.1.5
   2-octadec-11-enoyl-sn-glycerol 3-phosphate + H2O → Glycerol 3-phosphate + 2 H+ + octadecenoate (n-C18:1)  (cytoplasm)
   Genes: Herbaspirillum_huttiense_subsp_putei_IAM_15032__.RAST.CDS.3311 or Herbaspirillum_huttiense_subsp_putei_IAM_15032__.RAST.CDS.4251

163. Lysophospholipase L2 (2-acylglycerophosphoethanolamine, n-C12:0) (LPLIPAL2E120), EC 3.1.1.5
   2-Acyl-sn-glycero-3-phosphoethanolamine (n-C12:0) + H2O → laurate + sn-Glycero-3-phosphoethanolamine + H+  (cytoplasm)
   Genes: Herbaspirillum_huttiense_subsp_putei_IAM_15032__.RAST.CDS.3311 or Herbaspirillum_huttiense_subsp_putei_IAM_15032__.RAST.CDS.4251

164. Lysophospholipase L2 (2-acylglycerophosphoethanolamine, n-C14:0) (LPLIPAL2E140), EC 3.1.1.5
   2-Acyl-sn-glycero-3-phosphoethanolamine (n-C14:0) + H2O → sn-Glycero-3-phosphoethanolamine + H+ + tetradecanoate (n-C14:0)  (cytoplasm)
   Genes: Herbaspirillum_huttiense_subsp_putei_IAM_15032__.RAST.CDS.4251 or Herbaspirillum_huttiense_subsp_putei_IAM_15032__.RAST.CDS.3311

165. Lysophospholipase L2 (2-acylglycerophosphoethanolamine, n-C14:1) (LPLIPAL2E141), EC 3.1.1.5
   2-Acyl-sn-glycero-3-phosphoethanolamine (n-C14:1) + H2O → sn-Glycero-3-phosphoethanolamine + H+ + tetradecenoate (n-C14:1)  (cytoplasm)
   Genes: Herbaspirillum_huttiense_subsp_putei_IAM_15032__.RAST.CDS.3311 or Herbaspirillum_huttiense_subsp_putei_IAM_15032__.RAST.CDS.4251

166. Lysophospholipase L2 (2-acylglycerophosphoethanolamine, n-C16:0) (LPLIPAL2E160), EC 3.1.1.5
   2-Acyl-sn-glycero-3-phosphoethanolamine (n-C16:0) + H2O → sn-Glycero-3-phosphoethanolamine + H+ + Hexadecanoate (n-C16:0)  (cytoplasm)
   Genes: Herbaspirillum_huttiense_subsp_putei_IAM_15032__.RAST.CDS.4251 or Herbaspirillum_huttiense_subsp_putei_IAM_15032__.RAST.CDS.3311

167. Lysophospholipase L2 (2-acylglycerophosphoethanolamine, n-C16:1) (LPLIPAL2E161), EC 3.1.1.5
   2-Acyl-sn-glycero-3-phosphoethanolamine (n-C16:1) + H2O → sn-Glycero-3-phosphoethanolamine + H+ + Hexadecenoate (n-C16:1)  (cytoplasm)
   Genes: Herbaspirillum_huttiense_subsp_putei_IAM_15032__.RAST.CDS.4251 or Herbaspirillum_huttiense_subsp_putei_IAM_15032__.RAST.CDS.3311

168. Lysophospholipase L2 (2-acylglycerophosphoethanolamine, n-C18:0) (LPLIPAL2E180), EC 3.1.1.5
   2-Acyl-sn-glycero-3-phosphoethanolamine (n-C18:0) + H2O → sn-Glycero-3-phosphoethanolamine + H+ + octadecanoate (n-C18:0)  (cytoplasm)
   Genes: Herbaspirillum_huttiense_subsp_putei_IAM_15032__.RAST.CDS.4251 or Herbaspirillum_huttiense_subsp_putei_IAM_15032__.RAST.CDS.3311

169. Lysophospholipase L2 (2-acylglycerophosphoethanolamine, n-C18:1) (LPLIPAL2E181), EC 3.1.1.5
   2-Acyl-sn-glycero-3-phosphoethanolamine (n-C18:1) + H2O → sn-Glycero-3-phosphoethanolamine + H+ + octadecenoate (n-C18:1)  (cytoplasm)
   Genes: Herbaspirillum_huttiense_subsp_putei_IAM_15032__.RAST.CDS.4251 or Herbaspirillum_huttiense_subsp_putei_IAM_15032__.RAST.CDS.3311

170. Lysophospholipase L2 (2-acylglycerophosphoglycerol, n-C12:0) (LPLIPAL2G120), EC 3.1.1.5
   2-Acyl-sn-glycero-3-phosphoglycerol (n-C12:0) + H2O → laurate + Glycerophosphoglycerol + H+  (cytoplasm)
   Genes: Herbaspirillum_huttiense_subsp_putei_IAM_15032__.RAST.CDS.3311 or Herbaspirillum_huttiense_subsp_putei_IAM_15032__.RAST.CDS.4251

171. Lysophospholipase L2 (2-acylglycerophosphoglycerol, n-C14:0) (LPLIPAL2G140), EC 3.1.1.5
   2-Acyl-sn-glycero-3-phosphoglycerol (n-C14:0) + H2O → Glycerophosphoglycerol + H+ + tetradecanoate (n-C14:0)  (cytoplasm)
   Genes: Herbaspirillum_huttiense_subsp_putei_IAM_15032__.RAST.CDS.4251 or Herbaspirillum_huttiense_subsp_putei_IAM_15032__.RAST.CDS.3311

172. Lysophospholipase L2 (2-acylglycerophosphoglycerol, n-C14:1) (LPLIPAL2G141), EC 3.1.1.5
   2-Acyl-sn-glycero-3-phosphoglycerol (n-C14:1) + H2O → Glycerophosphoglycerol + H+ + tetradecenoate (n-C14:1)  (cytoplasm)
   Genes: Herbaspirillum_huttiense_subsp_putei_IAM_15032__.RAST.CDS.3311 or Herbaspirillum_huttiense_subsp_putei_IAM_15032__.RAST.CDS.4251

173. Lysophospholipase L2 (2-acylglycerophosphoglycerol, n-C16:0) (LPLIPAL2G160), EC 3.1.1.5
   2-Acyl-sn-glycero-3-phosphoglycerol (n-C16:0) + H2O → Glycerophosphoglycerol + H+ + Hexadecanoate (n-C16:0)  (cytoplasm)
   Genes: Herbaspirillum_huttiense_subsp_putei_IAM_15032__.RAST.CDS.4251 or Herbaspirillum_huttiense_subsp_putei_IAM_15032__.RAST.CDS.3311

174. Lysophospholipase L2 (2-acylglycerophosphoglycerol, n-C16:1) (LPLIPAL2G161), EC 3.1.1.5
   2-Acyl-sn-glycero-3-phosphoglycerol (n-C16:1) + H2O → Glycerophosphoglycerol + H+ + Hexadecenoate (n-C16:1)  (cytoplasm)
   Genes: Herbaspirillum_huttiense_subsp_putei_IAM_15032__.RAST.CDS.3311 or Herbaspirillum_huttiense_subsp_putei_IAM_15032__.RAST.CDS.4251

175. Lysophospholipase L2 (2-acylglycerophosphoglycerol, n-C18:0) (LPLIPAL2G180), EC 3.1.1.5
   2-Acyl-sn-glycero-3-phosphoglycerol (n-C18:0) + H2O → Glycerophosphoglycerol + H+ + octadecanoate (n-C18:0)  (cytoplasm)
   Genes: Herbaspirillum_huttiense_subsp_putei_IAM_15032__.RAST.CDS.3311 or Herbaspirillum_huttiense_subsp_putei_IAM_15032__.RAST.CDS.4251

176. Lysophospholipase L2 (2-acylglycerophosphoglycerol, n-C18:1) (LPLIPAL2G181), EC 3.1.1.5
   2-Acyl-sn-glycero-3-phosphoglycerol (n-C18:1) + H2O → Glycerophosphoglycerol + H+ + octadecenoate (n-C18:1)  (cytoplasm)
   Genes: Herbaspirillum_huttiense_subsp_putei_IAM_15032__.RAST.CDS.4251 or Herbaspirillum_huttiense_subsp_putei_IAM_15032__.RAST.CDS.3311